Multi-process regulation > SnRK1-kinase regulatory system > SnRK1 protein kinase complex
Setaria italica, MapMan bin assignment (PLAZA 5.0)

Identifier: 27.3.1
Parent bin: Multi-process regulation > SnRK1-kinase regulatory system
Child terms with annotated genes: Multi-process regulation > SnRK1-kinase regulatory system > SnRK1 protein kinase complex > catalytic subunit alpha (3); Multi-process regulation > SnRK1-kinase regulatory system > SnRK1 protein kinase complex > regulatory subunit beta (4); Multi-process regulation > SnRK1-kinase regulatory system > SnRK1 protein kinase complex > regulatory subunit gamma (4); Multi-process regulation > SnRK1-kinase regulatory system > SnRK1 protein kinase complex > regulatory subunit betagamma (2)

Multi-process regulation > SnRK1-kinase regulatory system > SnRK1 protein kinase complex > catalytic subunit alpha (3):
Seita.3G168800, Seita.5G305000, Seita.9G442000

Multi-process regulation > SnRK1-kinase regulatory system > SnRK1 protein kinase complex > regulatory subunit beta (4):
Seita.9G424000, Seita.2G438900, Seita.3G196200, Seita.3G116100

Multi-process regulation > SnRK1-kinase regulatory system > SnRK1 protein kinase complex > regulatory subunit gamma (4):
Seita.5G237800, Seita.5G255500, Seita.5G431400, Seita.7G070300

Multi-process regulation > SnRK1-kinase regulatory system > SnRK1 protein kinase complex > regulatory subunit betagamma (2):
- Seita.9G004700
- Seita.7G082200
